Cellular respiration > oxidative phosphorylation > cytochrome c oxidase complex > core components > component COX5b
Triticum aestivum, MapMan bin assignment (PLAZA 5.0)

Identifier: 2.4.5.1.4
Parent bin: Cellular respiration > oxidative phosphorylation > cytochrome c oxidase complex > core components

Genes assigned to this bin (6):
- LOC123061460 (putative cytochrome c oxidase subunit 5b-like)
- LOC123088008 (putative cytochrome c oxidase subunit 5b-like)
- LOC123151383 (putative cytochrome c oxidase subunit 5b-like)
- LOC123078551 (putative cytochrome c oxidase subunit 5b-like)
- LOC123167678 (putative cytochrome c oxidase subunit 5b-like)
- LOC123070105 (putative cytochrome c oxidase subunit 5b-like)
